Organism: Mus musculus (translated from human by orthology)

Regulation collected from pathway and interaction resources:
1. Binding partners, no direction known: Ctsb [HINT, HPRD, SPIKE; PMID 9632704, 9733783, 16189514]

Target: Cst7
Identifier: O89098
Protein name: Cystatin-F